Ethanolamine degradation in Vibrio ruber DSM 16370

Class: Amine and polyamine degradation. Proteins placed by automatic annotation (unreviewed entries).

Member: ethanolamine ammonia-lyase (EC 4.3.1.7). Genes: eutC (VR7878_03590, A0A1R4LT62), eutB (VR7878_03589, A0A1R4LTT8)
  ethanolamine = acetaldehyde + NH4(+) [RHEA:15313]
